Lysine metabolism in Erythrobacter citreus LAMA 915
Subsystem of EMBL GEMs Erythrobacter citreus LAMA 915, a genome-scale metabolic model of Erythrobacter citreus LAMA 915. It holds 16 reactions and 9 genes.
The model file names no subsystems; reactions are grouped by the subsystem or pathway that their identifiers have in BiGG, VMH, KEGG or MetaCyc, so a group may be only a fragment of its pathway.

1. Lysine oxygenase, EC 1.13.12.2
   L-Lysine + O2 → CO2 + H+ + H2O + 5-Aminopentanamide  (cytosol)

2. APENTAMAH, EC 3.5.1.30
   H2O + 5-Aminopentanamide → 5-Aminopentanoate + Ammonia  (cytosol)
   Genes: WP_050601061.1

3. 5-aminopentanoate:2-oxoglutarate aminotransferase, EC 2.6.1.48
   2-Oxoglutarate + 5-Aminopentanoate ⇌ L-Glutamate + 5-Oxopentanoate  (cytosol)

4. 2 aminoadipate transaminase, EC 2.6.1.39
   L-Glutamate + 2 Oxoadipate ⇌ 2-Oxoglutarate + L 2 Aminoadipate  (cytosol)

5. Glutarate-semialdehyde:NAD+ oxidoreductase, EC 1.2.1.20
   H2O + NAD+ + 5-Oxopentanoate → 2 H+ + NADH + Glutarate  (cytosol)
   Genes: WP_050599674.1 or WP_050599975.1 or QOZ97_RS10985

6. Glutaryl-CoA synthetase, EC 6.2.1.6
   ATP + CoA + Glutarate → ADP + Phosphate + Glutaryl-CoA  (cytosol)
   Genes: sucD

7. Glutaryl-CoA dehydrogenase (citosol), EC 1.3.99.7
   FAD + H+ + Glutaryl-CoA → Crotonoyl-CoA + CO2 + FADH2  (cytosol)
   Genes: WP_082835530.1

8. Lysine racemase, EC 5.1.1.9
   L-Lysine ⇌ D-Lysine  (cytosol)

9. D Lysinepyruvate aminotransferase
   Pyruvate + D-Lysine ⇌ D-Alanine + 6-Amino-2-oxohexanoate  (cytosol)

10. PPD2CSPp spontaneous cyclization reaction
   6-Amino-2-oxohexanoate ⇌ H2O + Delta1-Piperideine-2-carboxylate  (cytosol)

11. L PipecolateNADP 2 oxidoreductase, EC 1.5.1.21
   H+ + NADPH + Delta1-Piperideine-2-carboxylate → NADP+ + L-Pipecolate  (cytosol)

12. L Pipecolateoxygen 1 6 oxidoreductase, EC 1.5.3.7
   O2 + L-Pipecolate → H+ + Hydrogen peroxide + 2,3,4,5-Tetrahydropyridine-2-carboxylate  (cytosol)
   Genes: WP_050599252.1

13. AAPSAS, EC 1.2.1.31, 1.4.1.18
   H+ + H2O + 2,3,4,5-Tetrahydropyridine-2-carboxylate ⇌ L 2 Aminoadipate 6 semialdehyde  (cytosol)

14. L-aminoadipate-semialdehyde dehydrogenase (NADH), EC 1.2.1.31
   H2O + NAD+ + L 2 Aminoadipate 6 semialdehyde → 2 H+ + NADH + L 2 Aminoadipate  (cytosol)

15. 2 Oxoadipatelipoamde 2 oxidoreductase decarboxylating and acceptor succinylating, EC 1.2.4.2
   H+ + 2 Oxoadipate + Lipoamide → CO2 + S-Glutaryldihydrolipoamide  (cytosol)
   Genes: WP_050599027.1

16. Glutaryl CoAdihydrolipoamide S succinyltransferase, EC 2.3.1.61
   CoA + S-Glutaryldihydrolipoamide → Dihydrolipoamide + Glutaryl-CoA  (cytosol)
   Genes: WP_050599026.1

Genes: WP_050601061.1, sucD, WP_050599026.1, WP_082835530.1, WP_050599252.1, WP_050599027.1, WP_050599674.1, WP_050599975.1, QOZ97_RS10985